Organism: Companilactobacillus suantsaicola. Proteins placed by automatic annotation (unreviewed entries).

Sub-pathway: (S)-3-hydroxy-3-methylglutaryl-CoA from (R)-mevalonate
Step 1 of 1: hydroxymethylglutaryl-CoA reductase (EC 1.1.1.88). Genes: EGT49_03145 (A0A4Z0JQP4)
  (R)-mevalonate + 2 NAD(+) + CoA = (3S)-3-hydroxy-3-methylglutaryl-CoA + 2 NADH + 2 H(+) [RHEA:14833]

Pathway: (R)-mevalonate degradation (metabolic intermediate metabolism) in Companilactobacillus suantsaicola.
